Urea degradation in Streptomyces laurentii

Class: Nitrogen metabolism. Proteins placed by automatic annotation (unreviewed entries).

Sub-pathway: CO(2) and NH(3) from urea (urease route)
Step 1 of 1: urease (EC 3.5.1.5). Genes: ureC (SLA_0735, A0A160NTB2), ureA (SLA_0737, A0A160NVL6), ureB (SLA_0736, A0A160NVP1), SLA_5419 (A0A160P3U0), ureC (SLA_5420, A0A169P2T6)
  urea + 2 H2O + H(+) = hydrogencarbonate + 2 NH4(+) [RHEA:20557]
